Amino acid metabolism > biosynthesis > glutamate family > histidine > imidazoleglycerol-phosphate dehydratase
Cyanidioschyzon merolae, MapMan bin assignment (Mercator4 X4, Ensembl Plants 39)

Identifier: 4.1.1.2.6
Parent bin: Amino acid metabolism > biosynthesis > glutamate family > histidine

Genes assigned to this bin (1):
- CYME_CMP234C (imidazoleglycerol-phosphate dehydratase)
